Pentose phosphate pathway in Magnetospirillum magneticum AMB-1

Genome GCF_000009985.1 (Alphaproteobacteria); 5 of 8 orthologous groups present.

- Pgl, 6-phosphogluconolactonase (COG0363; EC 3.1.1.31): AMB_RS13750 (WP_011385113.1, 261 aa)
  6-phospho-D-glucono-1,5-lactone + H2O = 6-phospho-D-gluconate + H(+)
- Rpe, Ribulose-5-phosphate 3-epimerase (COG0036; EC 5.1.3.1): AMB_RS06980 (WP_043743679.1, 213 aa)
  D-ribulose 5-phosphate = D-xylulose 5-phosphate
- RpiB, Ribose 5-phosphate isomerase B (COG0698; EC 5.3.1.6): AMB_RS11810 (WP_043744338.1, 149 aa)
  aldehydo-D-ribose 5-phosphate = D-ribulose 5-phosphate
- TktA, Transketolase (COG0021; EC 2.2.1.1): AMB_RS06990 (WP_011383791.1, 657 aa)
  D-sedoheptulose 7-phosphate + D-glyceraldehyde 3-phosphate = aldehydo-D-ribose 5-phosphate + D-xylulose 5-phosphate
- TalB, Transaldolase (COG0176; EC 2.2.1.2): AMB_RS16385 (WP_043744864.1, 218 aa)
  D-sedoheptulose 7-phosphate + D-glyceraldehyde 3-phosphate = D-erythrose 4-phosphate + beta-D-fructose 6-phosphate
Not found in this genome: Zwf (COG0364), Gnd (COG0362), RpiA (COG0120)
